Hopanoid biosynthesis in Pandoraea oxalativorans

Class: Secondary metabolite biosynthesis. Proteins placed by automatic annotation (unreviewed entries).

Other members. Genes: MB84_11695 (A0A0E3U9N8)
